LPS core biosynthesis in Mucilaginibacter corticis

Class: Bacterial outer membrane biogenesis. Proteins placed by automatic annotation (unreviewed entries).

Member: lipid IVA 3-deoxy-D-manno-octulosonic acid transferase (EC 2.4.99.12). Genes: FO440_08635 (A0A556MWH7)
  lipid IVA (E. coli) + CMP-3-deoxy-beta-D-manno-octulosonate = alpha-Kdo-(2->6)-lipid IVA (E. coli) + CMP + H(+) [RHEA:28066]
